Target: Map3k2
Organism: Rattus norvegicus (translated from human by orthology)
Identifier: F1M9D0

Regulation collected from pathway and interaction resources:
Phosphorylation at Ser153 by Prkaca [PhosphoSite]